Organism: Nocardioides mangrovicus. Proteins placed by automatic annotation (unreviewed entries).

Member: aconitate hydratase (EC 4.2.1.3). Genes: acnA (D9V37_11920, A0A3L8P2N1)
  citrate = D-threo-isocitrate [RHEA:10336]
Member: 3-isopropylmalate dehydratase (EC 4.2.1.33). Genes: leuC (D9V37_04320, A0A3L8P7L7)
  (2R,3S)-3-isopropylmalate = (2S)-2-isopropylmalate [RHEA:32287]

Pathway: propanoate degradation (organic acid metabolism) in Nocardioides mangrovicus.
